Lipid metabolism > lipid degradation > fatty acid degradation > auxiliary degradation activities
Pisum sativum, MapMan bin assignment (PLAZA 5.0)

Identifier: 5.7.3.5
Parent bin: Lipid metabolism > lipid degradation > fatty acid degradation
Child terms with annotated genes: Lipid metabolism > lipid degradation > fatty acid degradation > auxiliary degradation activities > dodecenoyl-CoA isomerase (4); Lipid metabolism > lipid degradation > fatty acid degradation > auxiliary degradation activities > dienoyl-CoA isomerase (1); Lipid metabolism > lipid degradation > fatty acid degradation > auxiliary degradation activities > dienoyl-CoA reductase (2); Lipid metabolism > lipid degradation > fatty acid degradation > auxiliary degradation activities > acyl-CoA thioesterase (2)

Lipid metabolism > lipid degradation > fatty acid degradation > auxiliary degradation activities > dodecenoyl-CoA isomerase (4):
Psat1g205360, Psat1g205400, Psat3g180640, Psat3g180720

Lipid metabolism > lipid degradation > fatty acid degradation > auxiliary degradation activities > dienoyl-CoA isomerase (1):
- Psat6g243840

Lipid metabolism > lipid degradation > fatty acid degradation > auxiliary degradation activities > dienoyl-CoA reductase (2):
Psat4g137640 Psat4g137680

Lipid metabolism > lipid degradation > fatty acid degradation > auxiliary degradation activities > acyl-CoA thioesterase (2):
- Psat0s3549g0120
- Psat2g082000
